Tetrahydrofolate interconversion in Fusarium oligoseptatum

Class: One-carbon metabolism. Proteins placed by automatic annotation (unreviewed entries).

Member: glycine hydroxymethyltransferase (EC 2.1.2.1). Genes: CEP52_012493 (A0A428SY15), CEP52_010256 (A0A428T968), CEP52_006028 (A0A428TUY8)
  (6R)-5,10-methylene-5,6,7,8-tetrahydrofolate + glycine + H2O = (6S)-5,6,7,8-tetrahydrofolate + L-serine [RHEA:15481]
Member: formate--tetrahydrofolate ligase (EC 6.3.4.3). Genes: CEP52_007269 (A0A428TNU4)
  (6S)-5,6,7,8-tetrahydrofolate + formate + ATP = (6R)-10-formyltetrahydrofolate + ADP + phosphate [RHEA:20221]
Other members. Genes: CEP52_008422 (A0A428TI42), CEP52_003230 (A0A428U9M9)
